A KEGG organism pathway
Organism: Corynebacterium doosanense (Prokaryotes > Bacteria > Actinomycetota > Corynebacterium)
Derived from the reference map by orthology, which does not show that the pathway is active here.

[Reaction sequence 1]
(1) D-Fructose 6-phosphate => D-Glucosamine 6-phosphate. L-Glutamine + D-Fructose 6-phosphate <=> L-Glutamate + D-Glucosamine 6-phosphate (R00768, EC 2.6.1.16). Catalysed by glutamine---fructose-6-phosphate transaminase (isomerizing): CDOO_03145.
(2) D-Glucosamine 6-phosphate <=> alpha-D-Glucosamine 1-phosphate. alpha-D-Glucosamine 1-phosphate <=> D-Glucosamine 6-phosphate (R02060, EC 5.4.2.10). Catalysed by phosphoglucosamine mutase: CDOO_03120.
(3) alpha-D-Glucosamine 1-phosphate => N-Acetyl-alpha-D-glucosamine 1-phosphate. Acetyl-CoA + alpha-D-Glucosamine 1-phosphate <=> CoA + N-Acetyl-alpha-D-glucosamine 1-phosphate (R05332, EC 2.3.1.157). Catalysed by bifunctional UDP-N-acetylglucosamine pyrophosphorylase / glucosamine-1-phosphate N-acetyltransferase: glmU (CDOO_04655).
(4) N-Acetyl-alpha-D-glucosamine 1-phosphate => UDP-N-acetyl-alpha-D-glucosamine. UTP + N-Acetyl-alpha-D-glucosamine 1-phosphate <=> Diphosphate + UDP-N-acetyl-alpha-D-glucosamine (R00416, EC 2.7.7.23). Catalysed by bifunctional UDP-N-acetylglucosamine pyrophosphorylase / glucosamine-1-phosphate N-acetyltransferase: glmU.
(5) UDP-N-acetyl-alpha-D-glucosamine => UDP-N-acetyl-3-(1-carboxyvinyl)-D-glucosamine. Phosphoenolpyruvate + UDP-N-acetyl-alpha-D-glucosamine <=> UDP-N-acetyl-3-(1-carboxyvinyl)-D-glucosamine + Orthophosphate (R00660, EC 2.5.1.7). Catalysed by UDP-N-acetylglucosamine 1-carboxyvinyltransferase: CDOO_11170.
(6) UDP-N-acetyl-3-(1-carboxyvinyl)-D-glucosamine => UDP-N-acetylmuramate. UDP-N-acetylmuramate + NAD+ <=> UDP-N-acetyl-3-(1-carboxyvinyl)-D-glucosamine + NADH + H+ (R03191, EC 1.3.1.98). Catalysed by UDP-N-acetylmuramate dehydrogenase: murB (CDOO_02270). Alternatively: UDP-N-acetylmuramate + NADP+ <=> UDP-N-acetyl-3-(1-carboxyvinyl)-D-glucosamine + NADPH + H+ (R03192, EC 1.3.1.98). Catalysed by UDP-N-acetylmuramate dehydrogenase: murB.

[Reaction sequence 2]
(1) alpha-D-Glucose => alpha-D-Glucose 6-phosphate. ATP + alpha-D-Glucose <=> ADP + alpha-D-Glucose 6-phosphate (R01786, EC 2.7.1.2). Catalysed by glucokinase: CDOO_09535. Alternatively: Polyphosphate + alpha-D-Glucose <=> Polyphosphate + alpha-D-Glucose 6-phosphate (R02189, EC 2.7.1.63). Catalysed by polyphosphate glucokinase: CDOO_08360.
(2) alpha-D-Glucose 6-phosphate <=> D-Glucose 1-phosphate. D-Glucose 1-phosphate <=> alpha-D-Glucose 6-phosphate (R00959, EC 5.4.2.2). Catalysed by phosphoglucomutase: CDOO_11115.
(3) D-Glucose 1-phosphate <=> UDP-glucose. UTP + D-Glucose 1-phosphate <=> Diphosphate + UDP-glucose (R00289, EC 2.7.7.9). Catalysed by UTP--glucose-1-phosphate uridylyltransferase: CDOO_04355.

[Reaction sequence 3]
(1) D-Fructose 6-phosphate <=> D-Mannose 6-phosphate. D-Mannose 6-phosphate <=> D-Fructose 6-phosphate (R00772, EC 5.3.1.8). Catalysed by mannose-6-phosphate isomerase: CDOO_03635.
(2) D-Mannose 6-phosphate <=> D-Mannose 1-phosphate (R01818, EC 5.4.2.8). Catalysed by phosphomannomutase: manB (CDOO_03625).
(3) D-Mannose 1-phosphate <=> GDP-mannose. GTP + D-Mannose 1-phosphate <=> Diphosphate + GDP-mannose (R00885, EC 2.7.7.13). Catalysed by mannose-1-phosphate guanylyltransferase: CDOO_03605.

[Reaction sequence 4]
(1) UDP-glucose <=> UDP-alpha-D-galactose (R00291, EC 5.1.3.2). Catalysed by UDP-glucose 4-epimerase: CDOO_02140, CDOO_08415.
(2) UDP-alpha-D-galactose <=> UDP-alpha-D-galactofuranose (R00505, EC 5.4.99.9). Catalysed by UDP-galactopyranose mutase: CDOO_12650.

[Further reactions]
  UDP-glucose => UDP-glucuronate. UDP-glucose + H2O + 2 NAD+ <=> UDP-glucuronate + 2 NADH + 2 H+ (R00286, EC 1.1.1.22). Catalysed by UDPglucose 6-dehydrogenase: CDOO_09950.
  alpha-D-Galactose => alpha-D-Galactose 1-phosphate. ATP + alpha-D-Galactose <=> ADP + alpha-D-Galactose 1-phosphate (R01092, EC 2.7.1.6). Catalysed by galactokinase: CDOO_09790.
  Chitobiose => N-Acetyl-D-glucosamine. Chitobiose + H2O <=> 2 N-Acetyl-D-glucosamine (R00022, EC 3.2.1.52). Catalysed by beta-N-acetylhexosaminidase: CDOO_12455.
  alpha-D-Glucose 6-phosphate <=> beta-D-Fructose 6-phosphate (R02740, EC 5.3.1.9). Catalysed by glucose-6-phosphate isomerase: CDOO_04190.
  alpha-D-Glucose 6-phosphate <=> D-Fructose 6-phosphate (R13199, EC 5.3.1.9). Catalysed by glucose-6-phosphate isomerase: CDOO_04190.
  D-Glucose 1-phosphate <=> ADP-glucose. ATP + D-Glucose 1-phosphate <=> Diphosphate + ADP-glucose (R00948, EC 2.7.7.27). Catalysed by glucose-1-phosphate adenylyltransferase: CDOO_05630, CDOO_12140.
  D-Glucose 1-phosphate => dTDP-glucose. dTTP + D-Glucose 1-phosphate <=> Diphosphate + dTDP-glucose (R02328, EC 2.7.7.24). Catalysed by glucose-1-phosphate thymidylyltransferase: CDOO_02155.
  UDP-glucose => UDP-6-sulfoquinovose. UDP-glucose + Sulfite <=> UDP-6-sulfoquinovose + H2O (R05775, EC 3.13.1.1). Catalysed by UDP-sulfoquinovose synthase: CDOO_04540.
  UDP-L-arabinose <=> UDP-L-arabinofuranose (R09009, EC 5.4.99.9). Catalysed by UDP-galactopyranose mutase: CDOO_12650.

This pathway is Amino sugar and nucleotide sugar metabolism - Corynebacterium doosanense.
KEGG pathway cdo00520
Class: Metabolism > Glycan biosynthesis and metabolism

[Modules complete in this genome]
  UDP-Glc biosynthesis, Glc => UDP-Glc (M00549)
  UDP-GlcNAc biosynthesis, prokaryotes, Fru-6P => UDP-GlcNAc (M00909)
  UDP-MurNAc biosynthesis, Fru-6P => UDP-MurNAc (M00995)
  UDP-Galf biosynthesis, UDP-Glc => UDP-Galf (M01004)
  GDP-Man biosynthesis, Fru-6P => GDP-Man (M01000)
